Virion - Hepatitis viruses - Meleagris gallopavo (turkey)
KEGG pathway mgp03272
Organism: Meleagris gallopavo (turkey) (Eukaryotes > Animals > Birds > Galliformes)
Genes are placed on KEGG's reference pathway by orthology. The organism may not use every step.
Class: Genetic Information Processing > Information processing in viruses

Genes:
  DPP4 (100547424): dipeptidyl peptidase 4 isoform X1 [K01278; EC 3.4.14.5]
  EGFR (100543252): epidermal growth factor receptor isoform X1 [K04361; EC 2.7.10.1]
  CLDN11 (100540028): claudin-11 [K06087]
  CLDN8 (100540364): claudin-8 [K06087]
  CLDN25 (100541271): putative claudin-25 [K06087]
  CLDN10 (100543398): claudin-10 [K06087]
  LOC100544298 (100544298): LOW QUALITY PROTEIN: claudin-15-like [K06087]
  CLDN2 (100544404): claudin-2 [K06087]
  CLDN20 (100544952): claudin-20 [K06087]
  CLDN19 (100547701): claudin-19 [K06087]
  LOC100547722 (100547722): claudin-22-like [K06087]
  LOC100547855 (100547855): claudin-16-like [K06087]
  LOC100547877 (100547877): claudin-22-like [K06087]
  CLDN18 (100548297): claudin-18 isoform X1 [K06087]
  CLDN3 (100548564): claudin-3 [K06087]
  CLDN1 (100549221): claudin-1 [K06087]
  CLDN14 (100549555): claudin-14 [K06087]
  CLDN16 (100549680): claudin-16 [K06087]
  CLDN12 (100550187): LOW QUALITY PROTEIN: claudin-12 [K06087]
  CLDN23 (100550435): claudin-23 [K06087]
  LOC100550942 (100550942): claudin-8-like [K06087]
  LOC104913875 (104913875): claudin-3-like [K06087]
  CLDN34 (104915733): claudin-34 [K06087]
  CLDN5 (104916873): LOW QUALITY PROTEIN: claudin-5 [K06087]
  OCLN (104915902): occludin [K06088]
  HSPG2 (100549236): basement membrane-specific heparan sulfate proteoglycan core protein [K06255]
  CD9 (100134841): CD9 antigen [K06460]
  CD63 (104916076): CD63 antigen [K06497]
  CD81 (100543051): CD81 antigen [K06508]
  LAMP2 (100543939): lysosome-associated membrane glycoprotein 2 [K06528]
  LAMP1 (100548531): lysosome-associated membrane glycoprotein 1 [K06528]
  EPCAM (100542417): epithelial cell adhesion molecule [K06737]
  TSG101 (100550589): tumor susceptibility gene 101 protein [K12183]
  TSG101 (104911039): tumor susceptibility gene 101 protein [K12183]
  CHMP4B (100544833): charged multivesicular body protein 4b [K12194]
  VPS4B (100544703): vacuolar protein sorting-associated protein 4B [K12196]
  VPS4A (100547487): vacuolar protein sorting-associated protein 4A [K12196]
  CHMP1B (100539768): charged multivesicular body protein 1b [K12197]
  CHMP1A (100545649): charged multivesicular body protein 1a [K12197]
  PDCD6IP (100546453): programmed cell death 6-interacting protein [K12200]
  SCARB1 (100550769): scavenger receptor class B member 1 isoform X1 [K13885]
  CHMP7 (100543799): charged multivesicular body protein 7 [K15053]
  IST1 (100549174): vacuolar protein sorting-associated protein IST1 [K19476]
  TGOLN2 (104917107): trans-Golgi network integral membrane protein [K27870]
